L-proline degradation into L-glutamate in Pseudoduganella violacea

Class: Amino-acid degradation. Proteins placed by automatic annotation (unreviewed entries).

Sub-pathway: L-glutamate from L-proline
Step 2 of 2: L-glutamate gamma-semialdehyde dehydrogenase (EC 1.2.1.88); proline dehydrogenase (EC 1.5.5.2). Genes: FHS03_000288 (A0A7W5B646)
  L-glutamate 5-semialdehyde + NAD(+) + H2O = L-glutamate + NADH + 2 H(+) [RHEA:30235]
  L-proline + a quinone = (S)-1-pyrroline-5-carboxylate + a quinol + H(+) [RHEA:23784]
